UMP biosynthesis via salvage pathway in Streptococcus oralis subsp. dentisani

Class: Pyrimidine metabolism. Proteins placed by automatic annotation (unreviewed entries).

Sub-pathway: UMP from uracil
Step 1 of 1: uracil phosphoribosyltransferase (EC 2.4.2.9). Genes: upp (CYK16_00070, A0A1X1IPX7)
  UMP + diphosphate = 5-phospho-alpha-D-ribose 1-diphosphate + uracil [RHEA:13017]

Sub-pathway: UMP from uridine
Step 1 of 1: uridine/cytidine kinase (EC 2.7.1.48). Genes: udk (CYK16_03785, A0A2I1UEL7)
  uridine + ATP = UMP + ADP + H(+) [RHEA:16825]
  cytidine + ATP = CMP + ADP + H(+) [RHEA:24674]
